Siroheme biosynthesis in Desulfobacula toluolica Tol2

Class: Porphyrin-containing compound metabolism. Proteins placed by automatic annotation (unreviewed entries).

Sub-pathway: sirohydrochlorin from precorrin-2
Step 1 of 1: precorrin-2 dehydrogenase (EC 1.3.1.76). Genes: TOL2_C08650 (K0NGQ7)
  precorrin-2 + NAD(+) = sirohydrochlorin + NADH + 2 H(+) [RHEA:15613]

Not placed at a step:
Other members. Genes: cobA (TOL2_C10700, K0NEC4)
